# Ribosome - Bifidobacterium eulemuris
KEGG pathway beu03010
Organism: Bifidobacterium eulemuris (Prokaryotes > Bacteria > Actinomycetota > Bifidobacterium)
The steps and any description are KEGG's general ones. This genome's genes are matched to them by orthology.
Class: Genetic Information Processing > Translation

## Genes
* rplA (BE0216_08940): large subunit ribosomal protein L1 [K02863]
* rplJ (BE0216_05550): large subunit ribosomal protein L10 [K02864]
* rplK (BE0216_08935): large subunit ribosomal protein L11 [K02867]
* rplN (BE0216_05270): large subunit ribosomal protein L14 [K02874]
* rplO (BE0216_05225): large subunit ribosomal protein L15 [K02876]
* rplP (BE0216_05285): large subunit ribosomal protein L16 [K02878]
* rplQ (BE0216_05185): large subunit ribosomal protein L17 [K02879]
* rplR (BE0216_05240): large subunit ribosomal protein L18 [K02881]
* rplT (BE0216_11500): large subunit ribosomal protein L20 [K02887]
* rplU (BE0216_08845): large subunit ribosomal protein L21 [K02888]
* rplV (BE0216_05295): large subunit ribosomal protein L22 [K02890]
* rplW (BE0216_05310): large subunit ribosomal protein L23 [K02892]
* rplX (BE0216_05265): large subunit ribosomal protein L24 [K02895]
* BE0216_01290: 50S ribosomal protein L25/general stress protein Ctc [K02897]
* rpmA (BE0216_08850): large subunit ribosomal protein L27 [K02899]
* rpmC (BE0216_05280): large subunit ribosomal protein L29 [K02904]
* rplC (BE0216_05320): large subunit ribosomal protein L3 [K02906]
* rpmD (BE0216_05230): large subunit ribosomal protein L30 [K02907]
* rpmE (BE0216_10230): large subunit ribosomal protein L31 [K02909]
* rpmF (BE0216_09275): large subunit ribosomal protein L32 [K02911]
* rpmG (BE0216_05460): large subunit ribosomal protein L33 [K02913]
* rpmH (BE0216_07630): large subunit ribosomal protein L34 [K02914]
* rpmI (BE0216_11495): large subunit ribosomal protein L35 [K02916]
* rpmJ (BE0216_05205): large subunit ribosomal protein L36 [K02919]
* rplD (BE0216_05315): large subunit ribosomal protein L4 [K02926]
* rplE (BE0216_05260): large subunit ribosomal protein L5 [K02931]
* rplL (BE0216_05545): large subunit ribosomal protein L7/L12 [K02935]
* rplI (BE0216_06220): large subunit ribosomal protein L9 [K02939]
* rpsA (BE0216_02640): small subunit ribosomal protein S1 [K02945]
* rpsK (BE0216_05195): small subunit ribosomal protein S11 [K02948]
* rpsM (BE0216_05200): small subunit ribosomal protein S13 [K02952]
* rpsO (BE0216_09005): small subunit ribosomal protein S15 [K02956]
* rpsP (BE0216_09155): small subunit ribosomal protein S16 [K02959]
* rpsQ (BE0216_05275): small subunit ribosomal protein S17 [K02961]
* BE0216_06225: 30S ribosomal protein S18 [K02963]
* rpsS (BE0216_05300): small subunit ribosomal protein S19 [K02965]
* rpsB (BE0216_02075): small subunit ribosomal protein S2 [K02967]
* rpsC (BE0216_05290): small subunit ribosomal protein S3 [K02982]
* rpsD (BE0216_01045): small subunit ribosomal protein S4 [K02986]
* rpsE (BE0216_05235): small subunit ribosomal protein S5 [K02988]
* rpsF (BE0216_06235): small subunit ribosomal protein S6 [K02990]
* rpsG (BE0216_03625): small subunit ribosomal protein S7 [K02992]
* rpsH (BE0216_05250): small subunit ribosomal protein S8 [K02994]
* rpsI (BE0216_05390): small subunit ribosomal protein S9 [K02996]
